purine deoxyribonucleosides salvage

Organism: Zea mays CML333
Source: MaizeGDB_E2P2_CML333 E2P2 pathway table (computationally predicted pathway/genome database)

Reactions in order:
1. 2'-deoxyadenosine + ATP => H+ + dAMP + ADP (EC 2.7.1.74, 2.7.1.76, 2.7.1.145; DEOXYADENOSINE-KINASE-RXN)
   no enzyme is linked to this step in the database
2. ATP + dAMP => ADP + dADP (EC 2.7.4.13, 2.7.4.11; DEOXYADENYLATE-KINASE-RXN)
   no enzyme is linked to this step in the database
3. ATP + dADP => ADP + dATP (EC 2.7.4.6; DADPKIN-RXN)
   enzyme: nucleoside-diphosphate kinase, encoded by Zm00026ab023580, Zm00026ab091420, Zm00026ab184020, Zm00026ab301030, Zm00026ab348810, Zm00026ab412610
4. 2'-deoxyguanosine + ATP => H+ + dGMP + ADP (EC 2.7.1.74, 2.7.1.113, 2.7.1.145; DEOXYGUANOSINE-KINASE-RXN)
   enzyme: deoxycytidine kinase, encoded by Zm00026ab147100, Zm00026ab352150
5. ATP + dGMP <=> ADP + dGDP (EC 2.7.4.13, 2.7.4.12; GMKALT-RXN)
   no enzyme is linked to this step in the database
6. ATP + dGDP => ADP + dGTP (EC 2.7.4.6; DGDPKIN-RXN)
   enzyme: nucleoside-diphosphate kinase, encoded by Zm00026ab023580, Zm00026ab091420, Zm00026ab184020, Zm00026ab301030, Zm00026ab348810, Zm00026ab412610

Genes (8): Zm00026ab023580, Zm00026ab091420, Zm00026ab184020, Zm00026ab301030, Zm00026ab348810, Zm00026ab412610, Zm00026ab147100, Zm00026ab352150

Identifier: PWY-7224
Pathway class: Metabolic Clusters; Purine Nucleotide Salvage
Evidence in the reference record: experimental

Summary (from the reference record of this pathway):
General Background Deoxyribonucleotides are synthesised de novo at the diphosphate level through reduction of the 2’-hydroxyl group of the corresponding ribonucleotides (see adenosine deoxyribonucleotides de novo biosynthesis II and guanosine deoxyribonucleotides de novo biosynthesis II). This reduction is mediated by the key enzyme ribonucleoside-diphosphate reductase. The de novo synthesis of ribonucleotides is very expensive, and organisms have adapted to salvage potential precursors from their environment. Since nucleotides can not be imported into the cell due to the negative charge of the phosphate groups, salvage is limited to free bases and nucleosides. Salvage is very important for many types of organisms and cells. It has been shown that in quiescent or terminally differentiated mammalian cells, resting in the G0 phase, ribonucleotide reductase is not produced due to a block during transcription and the cells rely on salvage for deoxyribonucleotides for DNA repair [PMID 3044582, 1696835]. Similarly, the salvage pathway is the sole provider of deoxyribonucleotides to be used in DNA repair or mitochondrial DNA replication in G1 cells. The deoxyribonucleosides enter through the cell membrane by facilitated diffusion via a low affinity, high capacity, non-concentrative nucleoside carrier protein with a wide specificity, possessed by almost all animal cells [PMID 3048401]. The next step in the salvage pathway is the phosphorylation of the nucleosides to monophosphates. Once phosphorylation occurs, the nucleotides are trapped intracellularly due to their negative charge. About This Pathway The salvage of purine deoxynucleosides to deoxynucleotides is common, but not universal. For example, the yeast Saccharomyces cerevisiae does not have the enzymes that phosphorylate purine deoxynucleosides to deoxynucleoside monophopsphates, and thus is not able to utilize this salvage pathway. Mammalian cells contain four principal nucleoside kinase salvage enzymes, namely deoxycytidine kinase (DCK, EC 2.7.1.74), thymidine kinases 1 and 2 (TK1 and TK2, EC 2.7.1.21), and deoxyguanosine kinase (DGUOK, EC 2.7.1.113). In addition, adenosine kinase (ADK, EC 2.7.1.20) should also be considered a deoxyribonucleoside salvage enzyme, because it is can phosphorylate 2'-deoxyadenosine, although with much lower efficiency that the other enzymes [PMID 7494863]. The phosphorylation of purine deoxyribonucleosides in mammalian cells is mediated predominantly by two of these enzymes, the cytosolic deoxycytidine kinase (DCK) and the mitochondrial deoxyguanosine kinase (DGUOK). The mitochondrial deoxyguanosine kinase is responsible for phosphorylation of purine deoxyribonucleosides in the mitochondrial matrix. It phosphorylate 2'-deoxyguanosine and 2'-deoxyinosine with high affinity (Km < 25 μM) and 2'-deoxyadenosine with lower affinity (Km > 60 μM) [PMID 6295492]. Despite of its name, deoxycytidine kinase catalyzes the phosphorylation of not only 2'-deoxycytidine but also 2'-deoxyadenosine and 2'-deoxyguanosine [PMID 3030413, 7494863]. The enzyme can utilize either ATP or UTP as phosphoryl donors, and based on comparison of in vitro kinetic data of cytarabine phosphorylation by both compounds it has been suggested that UTP is the in vivo relevant donor [PMID 2021937, 1406603]. While there do not appear to exist dedicated enzymes that catalyze the phosphorylation of deoxyribonucleoside 5'-monophosphates to the diphosphate form, the enzymes that catalyze the phosphorylation of ribonucleoside monophosphates, namely adenylate kinase (EC 2.7.4.3) and guanylate kinase (EC 2.7.4.8), appear to also catalyze the reaction with the deoxynucleotides in all species studied so far [PMID 11008000]. Once the diphosphate forms are generated, they are phosphorylated to the triphosphate forms by the broad-substrate range nucleoside-diphosphate kinase (EC 2.7.4.6) [PMID 1659321, 12009894].
